EMBL GEMs Novosphingobium rosa NBRC 15208: Reactions with no subsystem
Organism: Novosphingobium rosa NBRC 15208
19 reactions and 16 genes.

reaction | equation | compartment | EC | gene rule | PMID
ALCD3: Alcohol dehydrogenase (propanol) | NAD+ + 1-Propanol ⇌ H+ + NADH + Propanal | cytosol | 1.1.1.202 | WP_068091174.1 or WP_068093776.1 | -
ECOAH5_2: 3 hydroxyacyl CoA dehydratase  3 hydroxydodecanoyl CoA | (S)-3-Hydroxydodecanoyl-CoA ⇌ H2O + Trans Dodec 2 enoyl CoA | cytosol | - | WP_068088867.1 or WP_068088939.1 | -
FLDO: NAD(P)H-flavin oxidoreductase | Reduced FMN + NADP+ → FMN + H+ + NADPH | cytosol | 1.5.1.39 | WP_068093483.1 | -
GRXR: Glutaredoxin reductase | Glutaredoxin (oxidized) + 2 Reduced glutathione → Glutaredoxin (reduced) + Oxidized glutathione | cytosol | 1.8.4.2 | WP_068084247.1 or WP_068088377.1 | -
SCYSSL_1: SCYSSL | 2 Reduced glutathione + S-Sulfo-L-cysteine ⇌ L-Cysteine + Oxidized glutathione + H+ + Sulfite | cytosol | - | - | -
CYSLY3: Cysteine lyase (nadph) | L-Cysteine + H+ + NADPH → L-Alanine + Hydrogen sulfide + NADP+ | cytosol | - | WP_068091090.1 | -
Growth: Biomass reaction | 0.000215957 10-Formyltetrahydrofolate + 0.497466 L-Alanine + 0.000215957 S-Adenosyl-L-methionine + 0.286451 L-Arginine + 0.233442 L-Asparagine + 0.233442 L-Aspartate + 52.4155 ATP + 0.00504062 Calcium + 0.00504062 Chloride + 0.000557809 CoA + 9.68419e-05 Co2+ + 0.129292 CTP + 0.000686609 Cu2+ + 0.0886878 L-Cysteine + 0.0253397 DATP + 0.0261638 DCTP + 0.0261638 DGTP + 0.0253397 DTTP + 0.000215957 FAD + 0.00650293 Fe2+ + 0.00756142 Fe3+ + 0.254849 L-Glutamine + 0.254849 L-Glutamate + 0.59329 Glycine + 0.208303 GTP + 47.0666 H2O + 0.0917461 L-Histidine + 0.281354 L-Isoleucine + 0.189029 Potassium + 0.436303 L-Leucine + 0.332324 L-Lysine + 0.148832 L-Methionine + 0.00840103 Magnesium + 0.000215957 5,10-Methylenetetrahydrofolate + 0.000669178 Mn2+ + 9.68419e-05 Menaquinol 8 + 0.00177318 NAD+ + 0.000432883 NADP+ + 0.179414 L-Phenylalanine + 0.214074 L-Proline + 0.000215957 Pyridoxal 5'-phosphate + 0.000215957 Riboflavin + 0.208977 L-Serine + 0.004201 Sulfate + 0.000215957 5,6,7,8-Tetrahydrofolate + 0.000215957 Thiamine diphosphate + 0.245675 L-Threonine + 0.0550478 L-Tryptophan + 0.133541 L-Tyrosine + 0.0968419 Undecaprenyl-diphospho-N-acetylmuramoyl-(N-acetylglucosamine)-L-ala-D-glu-meso-2,6-diaminopimeloyl-D-ala-D-ala + 0.139553 UTP + 0.409798 L-Valine + 0.000330231 Zinc → 52.2462 ADP + 52.2462 H+ + 52.242 Phosphate + 0.749462 Diphosphate | cytosol | - | - | -
HACD1_2: 3 hydroxyacyl CoA dehydrogenase  acetoacetyl CoA | Acetoacetyl-CoA + H+ + NADH ⇌ NAD+ + S 3 Hydroxybutyryl CoA | cytosol | - | WP_068079942.1 or WP_068092988.1 | -
ECOAH1_2: 3 hydroxyacyl CoA dehydratase  3 hydroxybutanoyl CoA | S 3 Hydroxybutyryl CoA ⇌ Crotonoyl-CoA + H2O | cytosol | - | WP_068088867.1 or WP_068088939.1 | -
HOPNTAL3 | 4-Hydroxy-2-oxopentanoate → Acetaldehyde + Pyruvate | cytosol | 4.1.3.39 | - | -
ICH: IMP cyclohydrolase | 5-Formamido-1-(5-phospho-D-ribosyl)imidazole-4-carboxamide → H2O + IMP | cytosol | 3.5.4.10 | WP_068088600.1 | -
KAT2: 3-ketoacyl-CoA thiolase | 3-Oxohexanoyl-CoA + CoA → Acetyl-CoA + Butanoyl-CoA | cytosol | 2.3.1.9 | WP_068079944.1 or WP_068085356.1 or WP_068089131.1 | -
KAT3: 3-ketoacyl-CoA thiolase | 3-Oxooctanoyl-CoA + CoA → Acetyl-CoA + Hexanoyl-CoA (n-C6:0CoA) | cytosol | 2.3.1.9 | WP_068079944.1 or WP_068085356.1 | -
KAT4: 3-ketoacyl-CoA thiolase | 3-Oxodecanoyl-CoA + CoA → Acetyl-CoA + Octanoyl-CoA (n-C8:0CoA) | cytosol | 2.3.1.9 | WP_068079944.1 or WP_068085356.1 | -
KAT5: 3-ketoacyl-CoA thiolase | 3-Oxododecanoyl-CoA + CoA → Acetyl-CoA + Decanoyl-CoA (n-C10:0CoA) | cytosol | 2.3.1.9 | WP_068079944.1 or WP_068085356.1 | -
KAT6: 3-ketoacyl-CoA thiolase | 3-Oxotetradecanoyl-CoA + CoA → Acetyl-CoA + Dodecanoyl-CoA (n-C12:0CoA) | cytosol | 2.3.1.9 | WP_068079944.1 or WP_068085356.1 | -
KAT7: 3-ketoacyl-CoA thiolase | 3-Oxohexadecanoyl-CoA + CoA → Acetyl-CoA + Tetradecanoyl-CoA (n-C14:0CoA) | cytosol | 2.3.1.9 | WP_068079944.1 or WP_068085356.1 | -
PGK_1: Phosphoglycerate kinase | 3-Phospho-D-glyceroyl phosphate + ADP ⇌ 3-Phospho-D-glycerate + ATP | cytosol | - | WP_068081556.1 | -
SDPTAi: Succinyldiaminopimelate transaminase | L-Glutamate + N-Succinyl-2-L-amino-6-oxoheptanedioate → 2-Oxoglutarate + N-Succinyl-LL-2,6-diaminoheptanedioate | cytosol | 2.6.1.17 | WP_068095008.1 | -

Genes: WP_068091174.1, WP_068093776.1, WP_068091090.1, WP_068088867.1, WP_068088939.1, WP_068093483.1, WP_068084247.1, WP_068088377.1, WP_068079942.1, WP_068092988.1, WP_068088600.1, WP_068079944.1, WP_068085356.1, WP_068089131.1, WP_068081556.1, WP_068095008.1